Inorganic nutrients metabolism

Organism: Eucalyptus grandis
Source: Plant Reactome R-EGR-5368291; GO: metabolic process (GO:0008152)

Inferred computationally, by protein orthology, from the curated rice pathway; names of forms and residue numbers follow that pathway's proteins.

Part of: Metabolism and regulation
Sub-pathways:
- Ammonia assimilation cycle
- Cyanate degradation
- Nitrate assimilation
- Sulfate activation for sulfonation
- Thiosulfate disproportionation III (rhodanese)
- Response to iron deficiency

Participating genes (sub-pathways included) (45): EUGRSUZ_A01625, EUGRSUZ_A01640, EUGRSUZ_J01607, EUGRSUZ_J01611, EUGRSUZ_L021752, LOC104414448, LOC104414670, LOC104414749, LOC104415288, LOC104419257, LOC104419884, LOC104422169, LOC104423731, LOC104424232, LOC104424234, LOC104424537, LOC104425029, LOC104425633, LOC104425849, LOC104428248, LOC104430696, LOC104433533, LOC104433915, LOC104437505, LOC104437859, LOC104439080, LOC104439086, LOC104439091, LOC104439101, LOC104439111, LOC104439122, LOC104439188, LOC104441616, LOC104444178, LOC104446492, LOC104448023, LOC104448826, LOC104449732, LOC104450466, LOC104450525, LOC104450921, LOC104451026, LOC104452370, LOC104454001, LOC104456218